Organism: Origma solitaria. Proteins placed by automatic annotation (unreviewed entries).

Sub-pathway: UDP-alpha-D-glucuronate from UDP-alpha-D-glucose
Step 1 of 1: UDP-glucose 6-dehydrogenase (EC 1.1.1.22). Genes: Ugdh (ORISOL_R05377, A0A7K6CRE4)
  UDP-alpha-D-glucose + 2 NAD(+) + H2O = UDP-alpha-D-glucuronate + 2 NADH + 3 H(+) [RHEA:23596]

Pathway: UDP-alpha-D-glucuronate biosynthesis (nucleotide-sugar biosynthesis) in Origma solitaria.
